Galactose metabolism in Arthrobacter pityocampae

Class: Carbohydrate metabolism. Proteins placed by automatic annotation (unreviewed entries).

Member: UDP-glucose--hexose-1-phosphate uridylyltransferase (EC 2.7.7.12). Genes: galT (C4K88_08185, A0A2S5IYN5)
  alpha-D-galactose 1-phosphate + UDP-alpha-D-glucose = alpha-D-glucose 1-phosphate + UDP-alpha-D-galactose [RHEA:13989]
Member: UDP-glucose 4-epimerase (EC 5.1.3.2). Genes: galE (C4K88_03175, A0A2S5J257)
  UDP-alpha-D-glucose = UDP-alpha-D-galactose [RHEA:22168]
